CFL2: predicted functional interactions
Reactome functional interaction network. Organism: Homo sapiens.

CFL2 has a predicted functional interaction (classifier score) with ACTC1 (0.97), ACTG1 (0.95), CAP2 (0.97), CAPZA3 (0.88), CFL1 (0.92), CSRP3 (0.89), DBN1 (0.92), DSTN (0.98), RHOF (0.92), RND1 (0.89), SOD1 (0.93), WDR1 (0.95).